Pentose phosphate pathway in Spongiactinospora gelatinilytica

Class: Carbohydrate degradation. Proteins placed by automatic annotation (unreviewed entries).

Sub-pathway: D-glyceraldehyde 3-phosphate and beta-D-fructose 6-phosphate from D-ribose 5-phosphate and D-xylulose 5-phosphate (non-oxidative stage)
Step 2 of 3: transaldolase (EC 2.2.1.2). Genes: tal (C1I98_17155, A0A2W2GX52)
  D-sedoheptulose 7-phosphate + D-glyceraldehyde 3-phosphate = D-erythrose 4-phosphate + beta-D-fructose 6-phosphate [RHEA:17053]

Sub-pathway: D-ribulose 5-phosphate from D-glucose 6-phosphate (oxidative stage)
Step 1 of 3: glucose-6-phosphate dehydrogenase (NADP(+)) (EC 1.1.1.49); glucose-6-phosphate dehydrogenase [NAD(P)(+)] (EC 1.1.1.363). Genes: zwf (C1I98_17145, A0A2W2G8Z4), zwf (C1I98_20715, A0A2W2GXA5)
  D-glucose 6-phosphate + NADP(+) = 6-phospho-D-glucono-1,5-lactone + NADPH + H(+) [RHEA:15841]
Step 2 of 3: 6-phosphogluconolactonase (EC 3.1.1.31). Genes: pgl (C1I98_17135, A0A2W2G890)
  6-phospho-D-glucono-1,5-lactone + H2O = 6-phospho-D-gluconate + H(+) [RHEA:12556]
Step 3 of 3: phosphogluconate dehydrogenase (NADP(+)-dependent, decarboxylating) (EC 1.1.1.44). Genes: C1I98_12055 (A0A2W2GGZ5)
  6-phospho-D-gluconate + NADP(+) = D-ribulose 5-phosphate + CO2 + NADPH [RHEA:10116]
